Organism: Vanilla planifolia
Source: MapMan bin assignment (PLAZA 5.0)

Component alpha (1):
HPP92_002147

Component beta (4):
HPP92_020744, HPP92_020745, HPP92_020839, HPP92_020840

MapMan bin: Cytoskeleton organisation > microfilament network > actin polymerisation > actin capping protein heterodimer
Identifier: 20.2.2.7
Parent bin: Cytoskeleton organisation > microfilament network > actin polymerisation
Child terms with annotated genes: Cytoskeleton organisation > microfilament network > actin polymerisation > actin capping protein heterodimer > component alpha (1); Cytoskeleton organisation > microfilament network > actin polymerisation > actin capping protein heterodimer > component beta (4)
